A KEGG organism pathway
Organism: Pseudomonas khavaziana (Prokaryotes > Bacteria > other Gammaproteobacteria > Pseudomonas)
Projected from a reference pathway through KEGG orthologs, so not all of it need apply to this organism.
Only part of this genome's gene assignments is listed here.

## Reactions
* D-Galactonate => 2-Dehydro-3-deoxy-D-galactonate. D-Galactonate <=> 2-Dehydro-3-deoxy-D-galactonate + H2O (R03033, EC 4.2.1.6). Catalysed by galactonate dehydratase: dgoD (QYQ93_01090).
* D-Glucose 1-phosphate <=> UDP-glucose. UTP + D-Glucose 1-phosphate <=> Diphosphate + UDP-glucose (R00289, EC 2.7.7.9). Catalysed by UTP--glucose-1-phosphate uridylyltransferase: galU (QYQ93_15065).
* D-Glucose 1-phosphate <=> alpha-D-Glucose 6-phosphate (R00959, EC 5.4.2.2). Catalysed by phosphoglucomutase: pgm (QYQ93_14300).

The pathway described above: Galactose metabolism - Pseudomonas khavaziana
KEGG pathway pkv00052
Class: Metabolism > Carbohydrate metabolism

## Modules complete in this genome
* Galactonate degradation, De Ley-Doudoroff pathway, galactonate => glycerate-3P (M00552)
